Organism: Mus musculus (translated from human by orthology)
Evidence: text mining, prediction, high-throughput screens or automatic expansion of pathway diagrams; not curated as such by hand

Text-mined or predicted regulation:
1. Transcription factors without a cited paper, each regulates transcription of [this gene product]: Ctcf, Stat1 [ARACNe-GTEx, PAZAR, DoRothEA confidence D]; Ets1, Foxa1, Mitf, Sox2, Spi1, Tfap2c [PAZAR, DoRothEA confidence D]; Gabpa [ENCODE-proximal]

Target: Sdad1
Identifier: A0A0J9YU58